MapMan bin: Coenzyme metabolism > NAD/NADP biosynthesis
Species: Beta vulgaris
Database: MapMan bin assignment (PLAZA 5.0)
Identifier: 7.9
Parent bin: Coenzyme metabolism
Child terms with annotated genes: Coenzyme metabolism > NAD/NADP biosynthesis > de-novo pathway (3); Coenzyme metabolism > NAD/NADP biosynthesis > Preiss-Handler salvage pathway (4); Coenzyme metabolism > NAD/NADP biosynthesis > nicotinamide/nicotinate mononucleotide adenylyltransferase (1); Coenzyme metabolism > NAD/NADP biosynthesis > NAD synthase (2); Coenzyme metabolism > NAD/NADP biosynthesis > NAD kinase (4); Coenzyme metabolism > NAD/NADP biosynthesis > NAD homeostasis (1)

Coenzyme metabolism > NAD/NADP biosynthesis > de-novo pathway (3):
EL10Ac9g22931, EL10Ac7g17990, EL10Ac7g15995

Coenzyme metabolism > NAD/NADP biosynthesis > Preiss-Handler salvage pathway (4):
EL10Ac6g15202, EL10Ac9g22960, EL10Ac6g15729, EL10Ac9g22066

Coenzyme metabolism > NAD/NADP biosynthesis > nicotinamide/nicotinate mononucleotide adenylyltransferase (1):
EL10Ac1g00341

Coenzyme metabolism > NAD/NADP biosynthesis > NAD synthase (2):
EL10Ac5g12472, EL10Ac5g12963

Coenzyme metabolism > NAD/NADP biosynthesis > NAD kinase (4):
EL10Ac1g01342, EL10Ac4g10216, EL10Ac4g10221, EL10Ac4g08418

Coenzyme metabolism > NAD/NADP biosynthesis > NAD homeostasis (1):
EL10Ac7g16712
